EMBL GEMs Lactobacillus paralimentarius DSM 13961 JCM 10707: genome-scale metabolic model of Lactobacillus paralimentarius DSM 13961 JCM 10707
Built automatically with CarveMe from the RefSeq genome (Machado et al. 2018, PMID 30192979).

The model has 1000 reactions, 762 metabolites and 486 genes. Metabolites by compartment: cytosol 525, extracellular space 150, periplasm 87.
The model file names no subsystems; reactions are grouped by the subsystem or pathway that their identifiers have in BiGG, VMH, KEGG or MetaCyc, so a group may be only a fragment of its pathway.

Subsystems (reactions, genes):
- Exchange and demand reactions: 151, 0
- Transport: 88, 77
- Cofactor and Prosthetic Group Biosynthesis: 65, 48
- Nucleotide Salvage Pathway: 64, 48
- Alternate Carbon Metabolism: 61, 53
- Transport, Inner Membrane: 56, 34
- Cell Envelope Biosynthesis: 48, 27
- Transport, Outer Membrane Porin: 36, 1
- Transport, extracellular: 35, 20
- Glycerophospholipid metabolism: 30, 6
- Purine and Pyrimidine Biosynthesis: 24, 23
- Inorganic Ion Transport and Metabolism: 23, 14
- Glycolysis / Gluconeogenesis: 20, 28
- Methionine Metabolism: 17, 7
- Cysteine Metabolism: 13, 9
- Reactions with no subsystem: 13, 10
- Carbohydrates and related molecules: 12, 9
- Threonine and Lysine Metabolism: 11, 13
- Oxidative Phosphorylation: 10, 7
- Membrane Lipid Metabolism: 9, 1
- Amino acids and related molecules: 9, 6
- Tyrosine, Tryptophan, and Phenylalanine Metabolism: 9, 5
- Folate Metabolism: 9, 6
- Pentose phosphate pathway: 9, 10
- Nucleotides and nucleic acids: 8, 6
- 4 hydroxyphenylacetate catabolism: 7, 1
- Pyruvate metabolism: 7, 8
- Glycine and Serine Metabolism: 7, 7
- Aromatic Compounds Degradation, B Ketoadipate pathway: 6, 2
- Alanine and Aspartate Metabolism: 6, 8
- Starch and sucrose metabolism: 6, 7
- Arginine and proline metabolism: 6, 6
- Sterol Biosynthesis: 6, 3
- Transport, Outer Membrane: 4, 1
- Galactose metabolism: 4, 3
- Glycine, serine and threonine metabolism: 4, 0
- Valine, leucine and isoleucine degradation: 4, 1
- Valine, leucine, and isoleucine metabolism: 4, 2
- Lipids: 3, 0
- Murein Recycling: 3, 0
- Citric Acid Cycle: 3, 4
- Butanoate metabolism: 3, 1
- Secondary transporters: 3, 1
- Folate biosynthesis: 3, 0
- Glycine, serine, alanine, and threonine metabolism: 3, 1
- Murein Biosynthesis: 3, 4
- Anaplerotic Reactions: 3, 4
- Nucleotide Metabolism: 2, 2
- TCA cycle: 2, 1
- Amino Acid Metabolism: 2, 1
- Glycerolipid metabolism: 2, 4
- Methylglyoxal Metabolism: 2, 3
- Aromatic Compound degradation: 2, 1
- Riboflavin metabolism: 2, 2
- Polyprenyl Metabolism: 2, 1
- Fatty acid activation: 2, 1
- Fructose and mannose metabolism: 2, 2
- Glucan Metabolism: 2, 2
- Central Metabolism: 2, 1
- Mannitol Metabolism: 2, 0
- Vitamins and Cofactor Biosynthesis: 2, 1
- Histidine metabolism: 2, 3
- Biomass and maintenance functions: 2, 3
- Respiration: 2, 1
- Pentose and glucuronate interconversions: 2, 1
- Xylan Metabolism: 2, 2
- Ubiquinone and other terpenoid-quinone biosynthesis: 1, 0
- Benzoate degradation: 1, 1
- Vitamins & Cofactor Biosynthesis: 1, 1
- Pyruvate Met: 1, 1
- Nucleotides: 1, 1
- Thiamine metabolism: 1, 0
- Purine metabolism (De novo): 1, 2
- Redox Metabolism: 1, 1
- Alternate Carbon and Nitrogen source, Amines and Polyamines Metabolism: 1, 1
- Membrane bioenergetics: 1, 2
- Purine metabolism: 1, 1
- Fatty Acid Degradation: 1, 1
- Energy Metabolism: 1, 0
- One carbon pool by folate: 1, 0
- Putative Transporters: 1, 0
- Glutamate metabolism: 1, 1
- Glyoxylate Metabolism: 1, 2
- Glyoxylate and dicarboxylate metabolism: 1, 0
- Glutathione metabolism: 1, 1
- Tyrosine metabolism: 1, 1
- Laminarine Metabolism: 1, 2
- ATP-driven transport: 1, 1
- Nicotinate and nicotinamide metabolism: 1, 1
- Nitrogen metabolism: 1, 0
- Fatty Acid Metabolism: 1, 0
- Pyridoxine Metabolism: 1, 0
- Pyrimidine metabolism: 1, 0
- Raffinose Metabolism: 1, 2
- Alternate Carbon source: 1, 1
- Oxidoreduction of electron transfer metabolites: 1, 0
- Lipopolysaccharide biosynthesis: 1, 1
- Cofactor and Prosthetic Group Metabolism: 1, 5
- Tryptophan metabolism: 1, 2
- Aminosugar metabolism: 1, 1

Biomass reaction Biomass reaction: 0.000215957 10-Formyltetrahydrofolate + 0.497466 L-Alanine + 0.000215957 S-Adenosyl-L-methionine + 0.286451 L-Arginine + 0.233442 L-Asparagine + 0.233442 L-Aspartate + 52.4155 ATP + 0.00504062 Calcium + 0.00504062 Chloride + 0.000557809 Coenzyme A + 9.68419e-05 Co2+ + 0.129292 CTP + 0.000686609 Cu2+ + 0.0886878 L-Cysteine + 0.0253397 DATP + 0.0261638 DCTP + 0.0261638 DGTP + 0.0253397 DTTP + 0.000215957 Flavin adenine dinucleotide oxidized + 0.00650293 Fe2+ + 0.00756142 Fe3+ + 0.254849 L-Glutamine + 0.254849 L-Glutamate + 0.59329 Glycine + 0.208303 GTP + 47.0666 H2O + 0.0917461 L-Histidine + 0.281354 L-Isoleucine + 0.189029 Potassium + 0.436303 L-Leucine + 0.332324 L-Lysine + 0.148832 L-Methionine + 0.00840103 Magnesium + 0.000215957 5,10-Methylenetetrahydrofolate + 0.000669178 Mn2+ + 9.68419e-05 Menaquinol 8 + 0.00177318 Nicotinamide adenine dinucleotide + 0.000432883 Nicotinamide adenine dinucleotide phosphate + 0.179414 L-Phenylalanine + 0.214074 L-Proline + 0.000215957 Pyridoxal 5'-phosphate + 0.000215957 Riboflavin + 0.208977 L-Serine + 0.004201 Sulfate + 0.000215957 5,6,7,8-Tetrahydrofolate + 0.000215957 Thiamine diphosphate + 0.245675 L-Threonine + 0.0550478 L-Tryptophan + 0.133541 L-Tyrosine + 0.0968419 Undecaprenyl-diphospho-N-acetylmuramoyl-(N-acetylglucosamine)-L-ala-D-glu-meso-2,6-diaminopimeloyl-D-ala-D-ala + 0.139553 UTP + 0.409798 L-Valine + 0.000330231 Zinc => 52.2462 ADP + 52.2462 H+ + 52.242 Phosphate + 0.749462 Diphosphate